Anaplerotic Reactions in Duganella zoogloeoides ATCC 25935
Subsystem of EMBL GEMs Duganella zoogloeoides ATCC 25935, a genome-scale metabolic model of Duganella zoogloeoides ATCC 25935. It holds 7 reactions and 7 genes.
The model file names no subsystems; reactions are grouped by the subsystem or pathway that their identifiers have in BiGG, VMH, KEGG or MetaCyc, so a group may be only a fragment of its pathway.

1. Isocitrate lyase (ICL), EC 4.1.3.1
   Isocitrate => Glyoxylate + Succinate  (cytosol)
   Genes: aceA [WP_019920180_1]

2. Malate synthase (MALS), EC 2.3.3.9
   Acetyl-CoA + Glyoxylate + H2O => CoA + H+ + L-Malate  (cytosol)
   Genes: F460_RS0106200 [WP_040377553_1]

3. Malic enzyme (NADP) (ME2), EC 1.1.1.40
   L-Malate + NADP+ => CO2 + NADPH + Pyruvate  (cytosol)
   Genes: F460_RS0121530 [WP_019923824_1]

4. Inorganic diphosphatase (PPA), EC 3.6.1.1
   H2O + Diphosphate => H+ + 2 Phosphate  (cytosol)
   Genes: surE [WP_019920474_1] or F460_RS0112320 [WP_019922024_1]

5. Inorganic triphosphatase (PPA2), EC 3.6.1.25
   H2O + Inorganic triphosphate => H+ + Phosphate + Diphosphate  (cytosol)
   Genes: surE [WP_019920474_1]

6. Phosphoenolpyruvate carboxylase (PPC), EC 4.1.1.31
   CO2 + H2O + Phosphoenolpyruvate => H+ + Oxaloacetate + Phosphate  (cytosol)
   Genes: F460_RS0112280 [WP_019922016_1]

7. Phosphoenolpyruvate carboxykinase (PPCK), EC 4.1.1.49
   ATP + Oxaloacetate => ADP + CO2 + Phosphoenolpyruvate  (cytosol)
   Genes: F460_RS0125270 [WP_019924551_1]